MapMan bin: Protein homeostasis > ubiquitin-proteasome system > ubiquitin-fold protein deconjugation > UFM deconjugation > UFM1-specific protease
Species: Brachypodium distachyon
Database: MapMan bin assignment (PLAZA 5.0)
Identifier: 19.2.3.4.1
Parent bin: Protein homeostasis > ubiquitin-proteasome system > ubiquitin-fold protein deconjugation > UFM deconjugation

Genes assigned to this bin (1):
- LOC100838043 (probable Ufm1-specific protease)
